Organism: Actinoallomurus bryophytorum. Proteins placed by automatic annotation (unreviewed entries).

Sub-pathway: isopentenyl diphosphate from 1-deoxy-D-xylulose 5-phosphate
Step 1 of 6: 1-deoxy-D-xylulose-5-phosphate reductoisomerase (EC 1.1.1.267). Genes: dxr (FB559_0651, A0A543CDJ8)
  2-C-methyl-D-erythritol 4-phosphate + NADP(+) = 1-deoxy-D-xylulose 5-phosphate + NADPH + H(+) [RHEA:13717]
Step 2 of 6: 2-C-methyl-D-erythritol 4-phosphate cytidylyltransferase (EC 2.7.7.60). Genes: ispD (FB559_3941, A0A543CMH8)
  2-C-methyl-D-erythritol 4-phosphate + CTP + H(+) = 4-CDP-2-C-methyl-D-erythritol + diphosphate [RHEA:13429]
Step 3 of 6: 4-(cytidine 5'-diphospho)-2-C-methyl-D-erythritol kinase (EC 2.7.1.148). Genes: ispE (FB559_1417, A0A543CFM7)
  4-CDP-2-C-methyl-D-erythritol + ATP = 4-CDP-2-C-methyl-D-erythritol 2-phosphate + ADP + H(+) [RHEA:18437]
Step 4 of 6: 2-C-methyl-D-erythritol 2,4-cyclodiphosphate synthase (EC 4.6.1.12). Genes: ispF (FB559_1789, A0A543CGN2)
  4-CDP-2-C-methyl-D-erythritol 2-phosphate = 2-C-methyl-D-erythritol 2,4-cyclic diphosphate + CMP [RHEA:23864]
Step 5 of 6: (E)-4-hydroxy-3-methylbut-2-enyl-diphosphate synthase (flavodoxin) (EC 1.17.7.3). Genes: ispG (FB559_0649, A0A543CDH8), ispG (FB559_2624, A0A543CJ41)
  (2E)-4-hydroxy-3-methylbut-2-enyl diphosphate + oxidized [flavodoxin] + H2O + 2 H(+) = 2-C-methyl-D-erythritol 2,4-cyclic diphosphate + reduced [flavodoxin] [RHEA:43604]
Step 6 of 6: 4-hydroxy-3-methylbut-2-enyl diphosphate reductase (EC 1.17.7.4). Genes: ispH (FB559_1270, A0A543CF87)
  isopentenyl diphosphate + 2 oxidized [2Fe-2S]-[ferredoxin] + H2O = (2E)-4-hydroxy-3-methylbut-2-enyl diphosphate + 2 reduced [2Fe-2S]-[ferredoxin] + 2 H(+) [RHEA:24488]
  dimethylallyl diphosphate + 2 oxidized [2Fe-2S]-[ferredoxin] + H2O = (2E)-4-hydroxy-3-methylbut-2-enyl diphosphate + 2 reduced [2Fe-2S]-[ferredoxin] + 2 H(+) [RHEA:24825]
Step 6 of 6: 4-hydroxy-3-methylbut-2-enyl diphosphate reductase (EC 1.17.7.4). Genes: ispH (FB559_2627, A0A543CIX9)
  dimethylallyl diphosphate + 2 oxidized [2Fe-2S]-[ferredoxin] + H2O = (2E)-4-hydroxy-3-methylbut-2-enyl diphosphate + 2 reduced [2Fe-2S]-[ferredoxin] + 2 H(+) [RHEA:24825]
  isopentenyl diphosphate + 2 oxidized [2Fe-2S]-[ferredoxin] + H2O = (2E)-4-hydroxy-3-methylbut-2-enyl diphosphate + 2 reduced [2Fe-2S]-[ferredoxin] + 2 H(+) [RHEA:24488]

Pathway: isopentenyl diphosphate biosynthesis via DXP pathway (isoprenoid biosynthesis) in Actinoallomurus bryophytorum.
